Organism: Tabrizicola oligotrophica. Proteins placed by automatic annotation (unreviewed entries).

Other members. Genes: cobA (G4Z14_04435, A0A6M0QQ27), cobA (G4Z14_14575, A0A6M0QVU7), cobA (G4Z14_13895, A0A6M0QY59)

Pathway: siroheme biosynthesis (porphyrin-containing compound metabolism) in Tabrizicola oligotrophica.
